# Vesicle trafficking > multi-pathway trafficking regulation > vesicle tethering > RAB-GTPase activation > RAB-GTPase-activating protein (RAB-GAP)

Organism: Solanum lycopersicum
Source: MapMan bin assignment (MapMan store resource 539)

Genes assigned to this bin (22):
Solyc02g014450 LOC101256081 Solyc09g092070 LOC101268585 LOC101262565 LOC101244685 LOC101258656 Solyc03g058470 LOC101265340 LOC101256842 LOC101250774 LOC101255750 LOC101260951 LOC101263416 Solyc09g007160 LOC101259814 Solyc07g064230 LOC101261487 LOC101243683 LOC101251919 LOC101254845 LOC101263918

Identifier: 22.5.2.2.1
Parent bin: Vesicle trafficking > multi-pathway trafficking regulation > vesicle tethering > RAB-GTPase activation
